A KEGG organism pathway
Organism: Muscardinus avellanarius (hazel dormouse)
Genes are placed on KEGG's reference pathway by orthology. The organism may not use every step.
Only part of this genome's gene assignments is listed here.

Reactions
(Xyl)1 (Ser)1 => (Gal)1 (Xyl)1 (Ser)1. UDP-D-galactose + G00154 <=> UDP + G00155 (R05926, EC 2.4.1.133). Catalysed by xylosylprotein 4-beta-galactosyltransferase: B4GALT7 (308263082).
(Gal)2 (GlcA)1 (GlcNAc)1 (Xyl)1 (Ser)1 => (Gal)2 (GlcA)2 (GlcNAc)1 (Xyl)1 (Ser)1. UDP-D-glucuronate + G00162 <=> UDP + G00163 (R05935, EC 2.4.1.225). Catalysed by glucuronyl/N-acetylglucosaminyl transferase EXT2: EXT2 (308270745).
G00164 + UDP-D-glucuronate <=> G00165 + UDP (R10138, EC 2.4.1.225). Catalysed by glucuronyl/N-acetylglucosaminyl transferase EXT2: EXT2.
G00165 + UDP-N-acetyl-D-glucosamine <=> G13062 + UDP (R10139, EC 2.4.1.224). Catalysed by glucuronyl/N-acetylglucosaminyl transferase EXT2: EXT2.

Other genes on the map
GLCE (308259694): heparosan-N-sulfate-glucuronate 5-epimerase [K01793; EC 5.1.3.17]
LOC308275416 (308275416): [heparan sulfate]-glucosamine 3-sulfotransferase 3 [K07809; EC 2.8.2.30]
LOC308275576 (308275576): [heparan sulfate]-glucosamine 3-sulfotransferase 3 [K07809; EC 2.8.2.30]

Name of this pathway: Glycosaminoglycan biosynthesis - heparan sulfate / heparin - Muscardinus avellanarius (hazel dormouse)
KEGG pathway mave00534
Class: Metabolism > Glycan biosynthesis and metabolism

Heparan sulfate (HS) and heparin (Hep) are glycosaminoglycans with repeating disaccharide units that consist of alternating residues of alpha-D-glucosamine (GlcN) and uronic acid, the latter being either beta-D-glucuronic acid (GlcA) or alpha-L-iduronic acid (IdoA). In these sugar residues, sulfation modification may be performed at various positions. Structural studies show that Hep possesses a higher degree of sulfation than HS. The biosynthesis of HS/Hep occurs with the addition of the first GlcNAc residue by EXTL3 glycosyltransferase after completion of tetrasaccharide linkage region attached to serine residue of a core protein. The chain polymeraization is then catalyzed by EXT1 and EXT2 transferases. As the chain polymerizes, HS/Hep undergoes a series of modification reactions including N-deacetylation, N-sulfation, epimerization, and subsequently O-sulfation. As final products of biosynthesis, HS is present in the form of hepran sulfate proteoglycan (HSPG) whereas Hep exists as a sugar chain without a core protein. The proteoglycan families with HS, as well as CS (chondroitin sulfate), DS (dermatan sulfate), and KS (keratan sulfate), are composed of two main types depending on the subcellular locations: cell membrane and extracellular matrix. HS/Hep has been shown to bind to a variety of molecules, such as growth factors, chemokines, morphogens, and extracellular matrix components.

Modules complete in this genome
Glycosaminoglycan biosynthesis, heparan sulfate backbone (M00059)
